A KEGG organism pathway
Organism: Butyrate-producing bacterium SS3/4 (Prokaryotes > Bacteria > Clostridia > unclassified Eubacteriales)
The steps and any description are KEGG's general ones. This genome's genes are matched to them by orthology.

Reactions
  di-trans,poly-cis-Undecaprenyl diphosphate => di-trans,poly-cis-Undecaprenyl phosphate. di-trans,poly-cis-Undecaprenyl diphosphate + H2O <=> di-trans,poly-cis-Undecaprenyl phosphate + Orthophosphate (R05627, EC 3.6.1.27). Catalysed by undecaprenyl-diphosphatase: CK3_20380.

Other genes on the map
  CK3_13820: cell envelope-related function transcriptional attenuator common domain [K01005; EC 2.7.8.-]

The pathway described above: Teichoic acid biosynthesis - Butyrate-producing bacterium SS3/4
KEGG pathway bprs00552
Class: Metabolism > Glycan biosynthesis and metabolism
